Organism: Longimonas halophila. Proteins placed by automatic annotation (unreviewed entries).

Other members. Genes: galT (CRI93_08615, A0A2H3P6P6)

Pathway: galactose metabolism (carbohydrate metabolism) in Longimonas halophila.
